Graft-versus-host disease - Cercocebus atys (sooty mangabey)
KEGG pathway caty05332
Organism: Cercocebus atys (sooty mangabey) (Eukaryotes > Animals > Mammals > Primates)
The steps and any description are KEGG's general ones. This genome's genes are matched to them by orthology.
Class: Human Diseases > Immune disease

Interactions and regulation (reference wiring, genes placed by orthology):
  FASLG activates FAS.
  105574085 [MHC1] group (105574085 [MHC1], 105574086 [MHC1], 105575032 [MHC1], 105575610 [MHC1], 105575630 [MHC1], 105576339 [MHC1], 105576630 [MHC1], 105576705 [MHC1], 105576706 [MHC1], 105576707 [MHC1], 105576907 [MHC1], 105579752 [MHC1], 105583409 [MHC1], 105600036 [MHC1], 105600082 [MHC1], 105600083 [MHC1], 105600886 [MHC1]) activates 105593887 [TRAV] group (105593887 [TRAV], 105584618 [TRBV], 105584628 [TRBV], 105589715 [TRBV]).
  CD80/CD86 activates CD28.
  105574087 [MHC2] group (105574087 [MHC2], 105574103 [MHC2], 105575000 [MHC2], 105575001 [MHC2], 105575002 [MHC2], 105575005 [MHC2], 105575006 [MHC2], 105575013 [MHC2], 105575014 [MHC2], 105575015 [MHC2], 105575603 [MHC2], 105575604 [MHC2], 105575605 [MHC2], 105575607 [MHC2], 105576724 [MHC2], 105576725 [MHC2], 105576726 [MHC2], 105583891 [MHC2], 105585184 [MHC2], 105589122 [MHC2], 105590469 [MHC2], 105593589 [MHC2], 105600305 [MHC2], 105600307 [MHC2]) activates 105593887 [TRAV] group.
  105574085 [MHC1] group has lost its interaction with KLRC1 group (KLRC1, KLRD1, 105578250 [KIR2DL5], 105582732 [KIR3DL]).

Genes:
  GZMB (105600215): granzyme B [K01353; EC 3.4.21.79]
  TNF (105573465): tumor necrosis factor [K03156]
  IL1A (105591122): interleukin-1 alpha isoform X1 [K04383]
  FASLG (105597557): tumor necrosis factor ligand superfamily member 6 [K04389]
  FAS (105587157): tumor necrosis factor receptor superfamily member 6 [K04390]
  IL1B (105591123): interleukin-1 beta [K04519]
  IFNG (105600509): interferon gamma [K04687]
  IL6 (105595383): interleukin-6 isoform X1 [K05405]
  CD80 (105589728): T-lymphocyte activation antigen CD80 isoform X1 [K05412]
  CD86 (105589768): T-lymphocyte activation antigen CD86 isoform X1 [K05413]
  IL2 (105595801): interleukin-2 [K05429]
  CD28 (105580070): T-cell-specific surface glycoprotein CD28 isoform X1 [K06470]
  KLRD1 (105588000): natural killer cells antigen CD94 isoform X1 [K06516]
  KLRC1 (105588002): NKG2-A/NKG2-B type II integral membrane protein [K06541]
  105574085: MHC class I antigen [K06751]
  105574086: MHC class I antigen [K06751]
  105575032: MHC class I antigen [K06751]
  105575610: MHC class I antigen [K06751]
  105575630: MHC class I antigen [K06751]
  105576339: MHC class I antigen [K06751]
  105576630: MHC class I antigen [K06751]
  105576705: MHC class I antigen [K06751]
  105576706: MHC class I antigen [K06751]
  105576707: MHC class I antigen [K06751]
  105576907: MHC class I antigen [K06751]
  105579752: MHC class I antigen [K06751]
  105583409: MHC class I antigen [K06751]
  105600036: MHC class I antigen [K06751]
  105600082: MHC class I antigen [K06751]
  105600083: MHC class I antigen [K06751]
  105600886: MHC class I antigen [K06751]
  105574087: MHC class II antigen [K06752]
  105574103: MHC class II antigen [K06752]
  105575000: MHC class II antigen [K06752]
  105575001: MHC class II antigen [K06752]
  105575002: MHC class II antigen [K06752]
  105575005: MHC class II antigen [K06752]
  105575006: MHC class II antigen [K06752]
  105575013: MHC class II antigen [K06752]
  105575014: MHC class II antigen [K06752]
  105575015: MHC class II antigen [K06752]
  105575603: MHC class II antigen [K06752]
  105575604: MHC class II antigen [K06752]
  105575605: MHC class II antigen [K06752]
  105575607: MHC class II antigen [K06752]
  105576724: MHC class II antigen [K06752]
  105576725: MHC class II antigen [K06752]
  105576726: MHC class II antigen [K06752]
  105583891: MHC class II antigen [K06752]
  105585184: MHC class II antigen [K06752]
  105589122: MHC class II antigen [K06752]
  105590469: MHC class II antigen [K06752]
  105593589: MHC class II antigen [K06752]
  105600305: MHC class II antigen [K06752]
  105600307: MHC class II antigen [K06752]
  PRF1 (105597281): perforin-1 isoform X1 [K07818]
  105582732: LOW QUALITY PROTEIN: killer cell immunoglobulin-like receptor 3DL3 [K07980]
  105593887: T cell receptor alpha chain V region [K10784]
  105584618: T-cell receptor beta chain V region [K10785]
  105584628: T-cell receptor beta chain V region [K10785]
  105589715: T-cell receptor beta chain V region [K10785]
  105578250: killer cell immunoglobulin-like receptor 2DL5 [K24232]
